Carbohydrate metabolism > plastidial glycolysis
Lotus japonicus, MapMan bin assignment (PLAZA 5.0)

Identifier: 3.12
Parent bin: Carbohydrate metabolism
Child terms with annotated genes: Carbohydrate metabolism > plastidial glycolysis > ATP-dependent phosphofructokinase (2); Carbohydrate metabolism > plastidial glycolysis > fructose-1,6-bisphosphate aldolase (3); Carbohydrate metabolism > plastidial glycolysis > triosephosphate isomerase (1); Carbohydrate metabolism > plastidial glycolysis > glyceraldehyde 3-phosphate dehydrogenase (1); Carbohydrate metabolism > plastidial glycolysis > phosphoglycerate kinase (1); Carbohydrate metabolism > plastidial glycolysis > phosphoglycerate mutase (3); Carbohydrate metabolism > plastidial glycolysis > enolase (1); Carbohydrate metabolism > plastidial glycolysis > pyruvate kinase (5)

Carbohydrate metabolism > plastidial glycolysis > ATP-dependent phosphofructokinase (2):
Lj2g0019493, Lj4g0017425

Carbohydrate metabolism > plastidial glycolysis > fructose-1,6-bisphosphate aldolase (3):
Lj3g0018814, Lj4g0005414, Lj5g0004560

Carbohydrate metabolism > plastidial glycolysis > triosephosphate isomerase (1):
Lj1g0005278

Carbohydrate metabolism > plastidial glycolysis > glyceraldehyde 3-phosphate dehydrogenase (1):
- Lj3g0007601

Carbohydrate metabolism > plastidial glycolysis > phosphoglycerate kinase (1):
Lj3g0004828

Carbohydrate metabolism > plastidial glycolysis > phosphoglycerate mutase (3):
Lj1g0015985, Lj1g0022328, Lj4g0027660

Carbohydrate metabolism > plastidial glycolysis > enolase (1):
- Lj1g0027517

Carbohydrate metabolism > plastidial glycolysis > pyruvate kinase (5):
- Lj2g0016955
- Lj2g0020709
- Lj5g0012996
- Lj5g0015685
- Lj5g0020856
